Root angle formation: elongation and curvature response

Organism: Cannabis sativa subsp. indica
Source: Plant Reactome R-CSK-9916190; GO: gravitropism (GO:0009630)

Inferred computationally, by protein orthology, from the curated rice pathway; names of forms and residue numbers follow that pathway's proteins.

Part of: Root gravitropism
Sub-pathways:
- Reactive oxygen species (ROS) homeostasis

Participating genes (sub-pathways included) (8): PK02662.1, PK03766.1, PK05481.1, PK06348.1, PK07981.1, PK18822.1, PK24861.1, PK27615.1
Oryza sativa Japonica Group genes: CPK13, CPK5, RBOHE, RBOHF